Organism: Oribacterium parvum ACB1. Proteins placed by automatic annotation (unreviewed entries).

Member: galactokinase (EC 2.7.1.6). Genes: galK (HMPREF9625_00347, G9WLY8)
  alpha-D-galactose + ATP = alpha-D-galactose 1-phosphate + ADP + H(+) [RHEA:13553]
Member: UDP-glucose--hexose-1-phosphate uridylyltransferase (EC 2.7.7.12). Genes: galT (HMPREF9625_00349, G9WLZ0)
  alpha-D-galactose 1-phosphate + UDP-alpha-D-glucose = alpha-D-glucose 1-phosphate + UDP-alpha-D-galactose [RHEA:13989]
Member: UDP-glucose 4-epimerase (EC 5.1.3.2). Genes: HMPREF9625_00348 (G9WLY9)
  UDP-alpha-D-glucose = UDP-alpha-D-galactose [RHEA:22168]

Pathway: galactose metabolism (carbohydrate metabolism) in Oribacterium parvum ACB1.
